Rhodococcus sp. PBTS 1
======================

Carbohydrate-active enzymes of this genome, by CAZy family (locus or protein name [GenBank protein]).
Taxonomy ID: 1653478
Lineage: cellular organisms; Bacteria; Bacillati; Actinomycetota; Actinomycetes; Mycobacteriales; Nocardiaceae; Rhodococcus; unclassified Rhodococcus (in: high G+C Gram-positive bacteria)
Glycoside Hydrolases (GH) in 38 proteins; GlycosylTransferases (GT) in 62 proteins; Carbohydrate Esterases (CE) in 5 proteins; Carbohydrate-Binding Modules (CBM) in 5 proteins

GH2 (1): A3Q40_03069 [AMY20431.1]
GH3 (2): A3Q40_00057 [AMY17472.1]; A3Q40_02203 (BglB) [AMY19577.1]
GH13 (6): A3Q40_02350 (AmS) [AMY19723.1]; A3Q40_01933 (TreY) [AMY19313.1]; A3Q40_01093 [AMY18488.1]; A3Q40_02825 [AMY20188.1]; A3Q40_00965 (MalL) [AMY18363.1]; A3Q40_00839 (GlgE) [AMY18243.1]
GH15 (4): A3Q40_01050 [AMY18446.1]; A3Q40_03226 [AMY20587.1]; A3Q40_00171 [AMY17586.1]; A3Q40_03491 [AMY20850.1]
GH23 (2): A3Q40_03351 (NlpD) [AMY20712.1]; A3Q40_02209 (Mepm_1) [AMY19583.1]
GH33 (1): A3Q40_00702 [AMY18110.1]
GH39 (2): A3Q40_02595 [AMY19963.1]; A3Q40_00560 [AMY17968.1]
GH57 (1): A3Q40_01284 [AMY18676.1]
GH76 (1): A3Q40_03200 [AMY20561.1]
GH77 (1): A3Q40_00742 (MalQ) [AMY18150.1]
GH114 (1): A3Q40_02932 [AMY20295.1]
GH178 (1): A3Q40_02417 [AMY19788.1]
GH183 (2): A3Q40_00577 [AMY17985.1]; A3Q40_00937 [AMY18337.1]
GHnc (8): A3Q40_02547 (RpfB) [AMY19916.1]; A3Q40_02296 [AMY19670.1]; A3Q40_01431 [AMY18821.1]; A3Q40_02754 (RpfA) [AMY20121.1]; A3Q40_02520 [AMY19890.1]; A3Q40_02297 [AMY19671.1]; A3Q40_01955 (RpfE) [AMY19331.1]; A3Q40_02343 [AMY19717.1]
GT1 (6): A3Q40_02053 [AMY19429.1]; A3Q40_02054 [AMY19430.1]; A3Q40_02976 (Rebg_3) (fragment) [AMY20339.1]; A3Q40_01457 (Rebg_1) [AMY18847.1]; A3Q40_00914 (OleD) [AMY18314.1]; A3Q40_02944 (Rebg_2) (fragment) [AMY20307.1]
GT2 (17): A3Q40_03621 (Glft2_1) [AMY20975.1]; A3Q40_00417 (MftF) [AMY17827.1]; A3Q40_02055 (Epsh_2) [AMY19431.1]; A3Q40_01200 (CrtQ) [AMY18593.1]; A3Q40_00446 (Epsh_1) [AMY17856.1]; A3Q40_00366 (Kfoc_2) [AMY17776.1]; A3Q40_03648 (Glft2_2) [AMY21002.1]; A3Q40_03099 [AMY20461.1]; A3Q40_00161 (Kfoc_1) [AMY17576.1]; A3Q40_03624 (CsbB) [AMY20978.1]; A3Q40_00445 (PgaC) [AMY17855.1]; A3Q40_02038 (WbbL) [AMY19414.1]; A3Q40_02103 [AMY19479.1]; A3Q40_03121 (Epsh_3) (fragment) [AMY20483.1]; A3Q40_02992 [AMY20355.1]; A3Q40_03619 (Glft1) [AMY20973.1]; A3Q40_00451 (HyaD) [AMY17861.1]
GT4 (23): A3Q40_01283 [AMY18675.1]; A3Q40_02601 (Pima_3) [AMY19969.1]; A3Q40_03114 (fragment) [AMY20476.1]; A3Q40_02603 (Msha_4) [AMY19971.1]; A3Q40_02306 (GlgA) [AMY19680.1]; A3Q40_03116 [AMY20478.1]; A3Q40_01182 (Pimb_1) [AMY18575.1]; A3Q40_03118 [AMY20480.1]; A3Q40_00310 (MgtA) [AMY17724.1]; A3Q40_02091 (Pima_2) [AMY19467.1]; A3Q40_02599 (Msha_3) (fragment) [AMY19967.1]; A3Q40_03073 (Pima_4) [AMY20435.1]; A3Q40_02419 [AMY19790.1]; A3Q40_02423 (Msha_2) [AMY19794.1]; A3Q40_03501 (PimC) [AMY20860.1]; A3Q40_01566 (Pima_1) [AMY18952.1]; A3Q40_03117 (Msha_5) [AMY20479.1]; A3Q40_03120 [AMY20482.1]; A3Q40_00239 (Msha_1) [AMY17653.1]; A3Q40_03124 [AMY20486.1]; A3Q40_00362 [AMY17772.1]; A3Q40_03072 (Pimb_2) [AMY20434.1]; A3Q40_00046 [AMY17461.1]
GT20 (1): A3Q40_03029 (OtsA) [AMY20391.1]
GT28 (1): A3Q40_01216 (MurG) [AMY18609.1]
GT35 (1): A3Q40_00840 (GlgP) [AMY18244.1]
GT39 (1): A3Q40_02559 (PmT) [AMY19928.1]
GT51 (2): A3Q40_03484 (PbpD) [AMY20844.1]; A3Q40_03821 (Pona1) [AMY21169.1]
GT53 (2): A3Q40_03633 (EmbC) [AMY20987.1]; A3Q40_03634 (EmbB) [AMY20988.1]
GT81 (1): A3Q40_02311 (GpgS) [AMY19685.1]
GT85 (1): A3Q40_03631 (AftA) [AMY20985.1]
GT87 (3): A3Q40_01190 [AMY18583.1]; A3Q40_02341 (Pime_1) (fragment) [AMY19715.1]; A3Q40_02753 (Pime_2) [AMY20120.1]
GT89 (1): A3Q40_03645 (AftB) [AMY20999.1]
GT119 (2): A3Q40_01215 (FtsW) [AMY18608.1]; A3Q40_03736 (RodA) [AMY21086.1]
CE1 (1): A3Q40_03644 (FbpB) [AMY20998.1]
CE5 (1): A3Q40_01228 (Cut3) [AMY18621.1]
CE9 (1): A3Q40_00783 (NagA) [AMY18191.1]
CE14 (2): A3Q40_02336 (MshB) [AMY19710.1]; A3Q40_02398 (Mca_1) [AMY19769.1]
CBM48+GH13 (5): A3Q40_00930 [AMY18330.1]; A3Q40_01247 (TreZ) [AMY18640.1]; A3Q40_00838 (GlgB) [AMY18242.1]; A3Q40_01932 [AMY19312.1]; A3Q40_01275 [AMY18667.1]